Organism: Coffea canephora
Source: MapMan bin assignment (PLAZA 5.0)

Genes assigned to this bin (1):
- Cc01_g09600

MapMan bin: Chromatin organisation > post-translational histone modification > histone deacetylation > HD1 histone deacetylase family > class-I histone deacetylase activities > HDA9-PWR deacetylation complex > deacetylase component HDA9
Identifier: 12.3.2.1.1.1.1
Parent bin: Chromatin organisation > post-translational histone modification > histone deacetylation > HD1 histone deacetylase family > class-I histone deacetylase activities > HDA9-PWR deacetylation complex
